Organism: Occultella aeris. Proteins placed by automatic annotation (unreviewed entries).

Sub-pathway: N-formimidoyl-L-glutamate from L-histidine
Step 1 of 3: histidine ammonia-lyase (EC 4.3.1.3). Genes: hutH (HALOF300_01262, A0A7M4DGL5)
  L-histidine = trans-urocanate + NH4(+) [RHEA:21232]
Step 2 of 3: urocanate hydratase (EC 4.2.1.49). Genes: hutU (HALOF300_01267, A0A7M4DGM0)
  4-imidazolone-5-propanoate = trans-urocanate + H2O [RHEA:13101]
Step 3 of 3: imidazolonepropionase (EC 3.5.2.7). Genes: hutI (HALOF300_01268, A0A7M4DGM1)
  4-imidazolone-5-propanoate + H2O = N-formimidoyl-L-glutamate [RHEA:23660]

Pathway: L-histidine degradation into L-glutamate (amino-acid degradation) in Occultella aeris.
